PanModel (Yeast-Species-GEMs, pan): Lysine biosynthesis
Organism: Saccharomyces cerevisiae S288C
16 reactions and 17 genes.

reaction | equation | compartment | EC | gene rule | PMID
aspartate kinase | ATP + L-aspartate -> 4-phospho-L-aspartate + ADP | cytoplasm | 2.7.2.4 | HOM3 [YER052C] | -
aspartate-semialdehyde dehydrogenase | 4-phospho-L-aspartate + H+ + NADPH -> L-aspartate 4-semialdehyde + NADP(+) + phosphate | cytoplasm | 1.2.1.11 | HOM2 [YDR158W] | -
homoserine dehydrogenase (NADH) | H+ + L-aspartate 4-semialdehyde + NADH -> L-homoserine + NAD | cytoplasm | 1.1.1.3 | HOM6 [YJR139C] | -
homoserine dehydrogenase (NADP) | H+ + L-aspartate 4-semialdehyde + NADPH -> L-homoserine + NADP(+) | cytoplasm | 1.1.1.3 | HOM6 [YJR139C] | -
homocitrate synthase | 2-oxoglutarate + acetyl-CoA + H2O -> CoA + H+ + homocitrate | nucleus | 2.3.3.14 | LYS21 [YDL131W] | -
homocitrate synthase | 2-oxoglutarate + acetyl-CoA + H2O -> CoA + H+ + homocitrate | mitochondrion | 2.3.3.14 | LYS21 [YDL131W] | -
2-methylcitrate dehydratase | homocitrate <-> but-1-ene-1,2,4-tricarboxylic acid + H2O | mitochondrion | 4.2.1.36 | LYS4 [YDR234W] | -
homoacontinate hydratase | but-1-ene-1,2,4-tricarboxylic acid + H2O <-> homoisocitrate | mitochondrion | 4.2.1.36 | ACO2 [YJL200C] or LYS4 [YDR234W] | -
homoisocitrate dehydrogenase | homoisocitrate + NAD -> 2-oxoadipic acid + CO2 + H+ + NADH | mitochondrion | 1.1.1.87 | LYS12 [YIL094C] | -
2-aminoadipate transaminase | 2-oxoadipic acid + L-glutamate <-> 2-oxoglutarate + L-2-aminoadipate | cytoplasm | 2.6.1.39, 2.6.1.57, 2.6.1.7 | YER152C or ARO8 [YGL202W] or BNA3 [YJL060W] | -
phenylalanine transaminase | 2-oxoglutarate + L-phenylalanine <-> keto-phenylpyruvate + L-glutamate | cytoplasm | 2.6.1.39, 2.6.1.57 | ARO8 [YGL202W] | -
saccharopine dehydrogenase (NADP, L-glutamate forming) | H+ + L-allysine + L-glutamate + NADPH -> H2O + L-saccharopine + NADP(+) | cytoplasm | 1.5.1.10 | LYS9 [YNR050C] | -
saccharopine dehydrogenase (NAD, L-lysine forming) | H2O + L-saccharopine + NAD -> 2-oxoglutarate + H+ + L-lysine + NADH | cytoplasm | 1.5.1.7 | LYS1 [YIR034C] | -
tryptophan transaminase | 2-oxoglutarate + L-tryptophan -> indole-3-pyruvate + L-glutamate | cytoplasm | 2.6.1.39, 2.6.1.57 | ARO8 [YGL202W] or Ascoidea_asiatica@Seq_7284 or Aspergillus_nidulans@Seq_6797 or yHMPu5000034614_Saturnispora_silvae@Seq_1303 | -
tyrosine transaminase | 3-(4-hydroxyphenyl)pyruvate + L-glutamate <-> 2-oxoglutarate + L-tyrosine | cytoplasm | 2.6.1.39, 2.6.1.57 | ARO8 [YGL202W] | -
L-aminoadipate-semialdehyde dehydrogenase (NADPH) | ATP + H+ + L-2-aminoadipate + NADPH -> AMP + diphosphate + L-allysine + NADP(+) | cytoplasm | 1.2.1.31, 1.2.1.95, 2.7.8.7 | LYS2 [YBR115C] and LYS5 [YGL154C] | -

Genes: YER152C, ARO8, BNA3, LYS4, HOM3, HOM2, ACO2, LYS21, LYS12, HOM6, LYS2, LYS5, LYS1, LYS9, Ascoidea_asiatica@Seq_7284, Aspergillus_nidulans@Seq_6797, yHMPu5000034614_Saturnispora_silvae@Seq_1303